Carbon fixation in photosynthetic organisms in Burkholderia phytofirmans (strain DSM 17436 / PsJN)
Subsystem of Path2Models BMID000000140786, a genome-scale metabolic model of Burkholderia phytofirmans (strain DSM 17436 / PsJN). It holds 21 reactions and 47 genes.
The model assigns no subsystems; reactions are grouped by the KEGG pathway of their KEGG reaction, so a group may be only a fragment of its pathway. Arrows are two-way because the pipeline did not curate directions.

reaction | equation | compartment | EC | gene rule | PMID
D-fructose-1,6-bisphosphate D-glyceraldehyde-3-phosphate-lyase (glycerone-phosphate-forming) | D-fructofuranose 1,6-bisphosphate(4-) ⇌ D-glyceraldehyde 3-phosphate + glycerone phosphate | intracellular | 4.1.2.13 | Bphyt_2128 or Bphyt_3275 or MetaCyc_GJEX_6001_MONOMER or MetaCyc_GJEX_2148_MONOMER or MetaCyc_GJEX_3320_MONOMER | -
D-glyceraldehyde-3-phosphate:NAD+ oxidoreductase (phosphorylating) | H(+) + NADH(2-) + 3-phosphonato-D-glyceroyl phosphate(4-) ⇌ D-glyceraldehyde 3-phosphate + NAD(+) + phosphate | intracellular | 1.2.1.12, 1.2.1.13, 1.2.1.59 | Bphyt_3390 or MetaCyc_GJEX_3436_MONOMER | -
D-glyceraldehyde-3-phosphate aldose-ketose-isomerase | glycerone phosphate ⇌ D-glyceraldehyde 3-phosphate | intracellular | 5.3.1.1 | Bphyt_1341 or MetaCyc_GJEX_1347_MONOMER | -
Sedoheptulose-7-phosphate:D-glyceraldehyde-3-phosphate glycolaldehyde transferase | sedoheptulose 7-phosphate(2-) + D-glyceraldehyde 3-phosphate ⇌ D-xylulose 5-phosphate(2-) + D-ribose 5-phosphate | intracellular | 2.2.1.1 | Bphyt_3391 or Bphyt_5299 or Bphyt_6138 or Bphyt_6139 or Bphyt_6143 or MetaCyc_GJEX_5372_MONOMER or MetaCyc_GJEX_6215_MONOMER or MetaCyc_GJEX_3437_MONOMER | -
D-ribose-5-phosphate aldose-ketose-isomerase | D-ribulose 5-phosphate(2-) ⇌ D-ribose 5-phosphate | intracellular | 5.3.1.20, 5.3.1.6 | Bphyt_1709 or MetaCyc_GJEX_1724_MONOMER | -
D-Ribulose-5-phosphate 3-epimerase | D-xylulose 5-phosphate(2-) ⇌ D-ribulose 5-phosphate(2-) | intracellular | 5.1.3.1 | Bphyt_3494 or MetaCyc_GJEX_3546_MONOMER | -
D-Fructose 6-phosphate:D-glyceraldehyde-3-phosphate glycolaldehyde transferase | D-xylulose 5-phosphate(2-) + D-erythrose 4-phosphate(2-) ⇌ D-glyceraldehyde 3-phosphate + beta-D-fructofuranose 6-phosphate(2-) | intracellular | 2.2.1.1 | Bphyt_3391 or Bphyt_5299 or Bphyt_6138 or Bphyt_6139 or Bphyt_6143 or MetaCyc_GJEX_5372_MONOMER or MetaCyc_GJEX_6215_MONOMER or MetaCyc_GJEX_3437_MONOMER | -
D-Xylulose 5-phosphate D-glyceraldehyde-3-phosphate-lyase (adding phosphate; acetyl-phosphate-forming) | H2O + acetyl phosphate(2-) + D-glyceraldehyde 3-phosphate ⇌ D-xylulose 5-phosphate(2-) + phosphate | intracellular | 4.1.2.22, 4.1.2.9 | Bphyt_5273 or MetaCyc_GJEX_5346_MONOMER | -
D-glyceraldehyde-3-phosphate:NADP+ oxidoreductase (phosphorylating) | H(+) + 3-phosphonato-D-glyceroyl phosphate(4-) + NADPH ⇌ NADP(+) + D-glyceraldehyde 3-phosphate + phosphate | intracellular | 1.2.1.13, 1.2.1.59 | Bphyt_3390 | -
(S)-Malate:NADP+ oxidoreductase(oxaloacetate-decarboxylating) | CO(2) + pyruvate + NADPH ⇌ NADP(+) + (S)-malate | intracellular | 1.1.1.38, 1.1.1.39, 1.1.1.40, 4.1.1.3 | Bphyt_3399 or Bphyt_3674 or MetaCyc_GJEX_5809_MONOMER or MetaCyc_GJEX_6935_MONOMER or MetaCyc_GJEX_3445_MONOMER or MetaCyc_GJEX_3736_MONOMER | -
(S)-malate:NAD+ oxidoreductase | H(+) + NADH(2-) + oxaloacetate ⇌ NAD(+) + (S)-malate | intracellular | 1.1.1.299, 1.1.1.37, 1.1.1.38 | Bphyt_6858 or MetaCyc_GJEX_2451_MONOMER | -
(S)-malate:NAD+ oxidoreductase (decarboxylating) | NAD(+) + (S)-malate ⇌ NADH(2-) + CO(2) + pyruvate | intracellular | 1.1.1.38, 1.1.1.39, 1.1.1.40, 4.1.1.3 | Bphyt_3399 or Bphyt_3674 or MetaCyc_GJEX_5809_MONOMER or MetaCyc_GJEX_6935_MONOMER | -
phosphate:oxaloacetate carboxy-lyase (adding phosphate;phosphoenolpyruvate-forming) | H(+) + oxaloacetate + phosphate ⇌ CO(2) + H2O + phosphoenolpyruvate | intracellular | 4.1.1.31 | Bphyt_1068 or Bphyt_0304 | -
3-phospho-D-glycerate carboxy-lyase (dimerizing; D-ribulose-1,5-bisphosphate-forming) | 2 H(+) + 2 3-phospho-D-glycerate ⇌ D-ribulose 1,5-bisphosphate(4-) + CO(2) + H2O | intracellular | 4.1.1.39 | Bphyt_7230 | -
ATP:oxaloacetate carboxy-lyase (transphosphorylating;phosphoenolpyruvate-forming) | CO(2) + ADP + phosphoenolpyruvate ⇌ ATP + oxaloacetate | intracellular | 4.1.1.49 | Bphyt_0304 or Bphyt_1068 | -
(S)-malate:NADP+ oxidoreductase | H(+) + oxaloacetate + NADPH ⇌ NADP(+) + (S)-malate | intracellular | 1.1.1.299, 1.1.1.82 | Bphyt_6858 or MetaCyc_GJEX_5809_MONOMER or MetaCyc_GJEX_6935_MONOMER | -
L-Aspartate:2-oxoglutarate aminotransferase | oxaloacetate + L-glutamate ⇌ 2-oxoglutarate + L-aspartate(1-) | intracellular | 2.6.1.1 | Bphyt_1805 or MetaCyc_GJEX_794_MONOMER or MetaCyc_GJEX_1640_MONOMER or MetaCyc_GJEX_1407_MONOMER or MetaCyc_GJEX_5457_MONOMER or MetaCyc_GJEX_6596_MONOMER | -
L-Alanine:2-oxoglutarate aminotransferase | pyruvate + L-glutamate ⇌ 2-oxoglutarate + L-alanine zwitterion | intracellular | 2.6.1.2 | Bphyt_1805 or Bphyt_5117 or Bphyt_6959 or Bphyt_7155 | -
D-Fructose-1,6-bisphosphate 1-phosphohydrolase | H2O + D-fructofuranose 1,6-bisphosphate(4-) ⇌ beta-D-fructofuranose 6-phosphate(2-) + phosphate | intracellular | 3.1.3.11 | Bphyt_3071 or MetaCyc_GJEX_3109_MONOMER | -
Sedoheptulose 1,7-bisphosphate D-glyceraldehyde-3-phosphate-lyase | D-erythrose 4-phosphate(2-) + glycerone phosphate ⇌ sedoheptulose 1,7-bisphosphate(4-) | intracellular | 4.1.2.-, 4.1.2.13 | Bphyt_2128 or Bphyt_3275 | -
ATP:3-phospho-D-glycerate 1-phosphotransferase | 3-phosphonato-D-glyceroyl phosphate(4-) + ADP ⇌ 3-phospho-D-glycerate + ATP | intracellular | 2.7.2.3 | Bphyt_3277 or MetaCyc_GJEX_3322_MONOMER | -

Genes: Bphyt_2128, Bphyt_3275, MetaCyc_GJEX_6001_MONOMER, MetaCyc_GJEX_2148_MONOMER, MetaCyc_GJEX_3320_MONOMER, Bphyt_3390, MetaCyc_GJEX_3436_MONOMER, Bphyt_1341, MetaCyc_GJEX_1347_MONOMER, Bphyt_3071, MetaCyc_GJEX_3109_MONOMER, Bphyt_3277, MetaCyc_GJEX_3322_MONOMER, Bphyt_6858, MetaCyc_GJEX_2451_MONOMER, Bphyt_3391, Bphyt_5299, Bphyt_6138, Bphyt_6139, Bphyt_6143, MetaCyc_GJEX_5372_MONOMER, MetaCyc_GJEX_6215_MONOMER, MetaCyc_GJEX_3437_MONOMER, Bphyt_1709, MetaCyc_GJEX_1724_MONOMER, Bphyt_3494, MetaCyc_GJEX_3546_MONOMER, Bphyt_5273, MetaCyc_GJEX_5346_MONOMER, Bphyt_1805, Bphyt_5117, Bphyt_6959, Bphyt_7155, Bphyt_1068, Bphyt_0304, Bphyt_3399, Bphyt_3674, MetaCyc_GJEX_5809_MONOMER, MetaCyc_GJEX_6935_MONOMER, MetaCyc_GJEX_3445_MONOMER, MetaCyc_GJEX_3736_MONOMER, Bphyt_7230, MetaCyc_GJEX_794_MONOMER, MetaCyc_GJEX_1640_MONOMER, MetaCyc_GJEX_1407_MONOMER, MetaCyc_GJEX_5457_MONOMER, MetaCyc_GJEX_6596_MONOMER